methylerythritol phosphate pathway II in Chordaria linearis
Subsystem of phaeogem Chordaria linearis, a genome-scale metabolic model of Chordaria linearis. It holds 9 reactions and 14 genes.

1. CTP: 2-C-Methyl-D-erythritol 4-phosphate cytidylyltransferase (2.7.7.60-RXN)
   H+ + 2-C-methyl-D-erythritol 4-phosphate + CTP -> 4-(cytidine 5'-diphospho)-2-C-methyl-D-erythritol + diphosphate  (cytosol)
   Genes: C_linearis_contig44_10882_1

2. ATP: 4-(Cytidine 5'-diphospho)-2-C-methyl-D-erythritol (2.7.1.148-RXN)
   4-(cytidine 5'-diphospho)-2-C-methyl-D-erythritol + ATP -> H+ + 2-phospho-4-(cytidine 5'-diphospho)-2-C-methyl-D-erythritol + ADP  (cytosol)
   Genes: C_linearis_contig23_5890_1

3. 2-Phospho-4-(cytidine 5'-diphospho)-2-C-methyl-D-erythritol (RXN0-302)
   2-phospho-4-(cytidine 5'-diphospho)-2-C-methyl-D-erythritol -> 2-C-methyl-D-erythritol-2,4-cyclodiphosphate + CMP  (cytosol)
   Genes: C_linearis_contig36_9165_1

4. (E)-4-hydroxy-3-methylbut-2-en-1-yl-diphosphate:oxidized ferredoxin oxidoreductase (RXN0-882)
   2-C-methyl-D-erythritol-2,4-cyclodiphosphate + 2 a reduced ferredoxin [iron-sulfur] cluster + H+ -> (E)-4-hydroxy-3-methylbut-2-en-1-yl diphosphate + 2 an oxidized ferredoxin [iron-sulfur] cluster + H2O  (cytosol)
   Genes: (C_linearis_contig37_9390_1) or (C_linearis_contig64_13711_1)

5. isopentenyl-diphosphate:NAD(P)+ oxidoreductase (ISPH2-RXN)
   (E)-4-hydroxy-3-methylbut-2-en-1-yl diphosphate + 2 a reduced ferredoxin [iron-sulfur] cluster + 2 H+ -> 3-methylbut-3-en-1-yl diphosphate + 2 an oxidized ferredoxin [iron-sulfur] cluster + H2O  (cytosol)
   Genes: (C_linearis_contig37_9390_1) or (C_linearis_contig28_7137_1) or (C_linearis_contig56_12621_1)

6. Isopentenyl-diphosphate delta3-delta2-isomerase (IPPISOM-RXN)
   3-methylbut-3-en-1-yl diphosphate <-> prenyl diphosphate  (cytosol)
   Genes: (C_linearis_contig17_4038_1) or (C_linearis_contig62_13479_1) or (C_linearis_contig4_9819_1)

7. dimethyallyl diphosphate:NADP+ oxidoreductase (RXN0-884)
   (E)-4-hydroxy-3-methylbut-2-en-1-yl diphosphate + 2 a reduced ferredoxin [iron-sulfur] cluster + 2 H+ -> prenyl diphosphate + 2 an oxidized ferredoxin [iron-sulfur] cluster + H2O  (cytosol)
   Genes: (C_linearis_contig37_9390_1) or (C_linearis_contig28_7137_1) or (C_linearis_contig56_12621_1)

8. 1-Deoxy-D-xylulose-5-phosphate isomeroreductase (DXPREDISOM-RXN)
   2-C-methyl-D-erythritol 4-phosphate + NADP+ <-> 1-deoxy-D-xylulose 5-phosphate + NADPH + H+  (cytosol)
   Genes: C_linearis_contig80_15927_1

9. 1-Deoxy-D-xylulose-5-phosphate pyruvate-lyase (carboxylating) (DXS-RXN)
   H+ + pyruvate + D-glyceraldehyde 3-phosphate -> 1-deoxy-D-xylulose 5-phosphate + CO2  (cytosol)
   Genes: (C_linearis_contig27_6711_1) or (C_linearis_contig78_15369_1) or (C_linearis_contig58_12763_1)

Genes: C_linearis_contig23_5890_1, C_linearis_contig44_10882_1, C_linearis_contig80_15927_1, C_linearis_contig27_6711_1, C_linearis_contig78_15369_1, C_linearis_contig58_12763_1, C_linearis_contig17_4038_1, C_linearis_contig62_13479_1, C_linearis_contig4_9819_1, C_linearis_contig37_9390_1, C_linearis_contig28_7137_1, C_linearis_contig56_12621_1, C_linearis_contig36_9165_1, C_linearis_contig64_13711_1